A KEGG organism pathway
Organism: Varroa jacobsoni (Eukaryotes > Animals > other Arthropods > Chelicerates)
Genes are placed on KEGG's reference pathway by orthology. The organism may not use every step.

[Reaction sequence 1]
Step 1: Acetyl-[acyl-carrier protein] + Malonyl-[acyl-carrier protein] => Acetoacetyl-[acp]. Acetyl-[acyl-carrier protein] + Malonyl-[acyl-carrier protein] <=> Acetoacetyl-[acp] + CO2 + Acyl-carrier protein (R04355, EC 2.3.1.179, 2.3.1.85). Catalysed by fatty acid synthase, animal type: 111268914, 111268918; 3-oxoacyl-[acyl-carrier-protein] synthase II: 111260409, 111273359.
Step 2: Acetoacetyl-[acp] <=> (3R)-3-Hydroxybutanoyl-[acyl-carrier protein]. (3R)-3-Hydroxybutanoyl-[acyl-carrier protein] + NADP+ <=> Acetoacetyl-[acp] + NADPH + H+ (R04533, EC 2.3.1.85, 1.1.1.-). Catalysed by fatty acid synthase, animal type: 111268914, 111268918; carbonyl reductase 4 / 3-oxoacyl-[acyl-carrier protein] reductase beta subunit: 111268814.
Step 3: (3R)-3-Hydroxybutanoyl-[acyl-carrier protein] <=> But-2-enoyl-[acyl-carrier protein]. (3R)-3-Hydroxybutanoyl-[acyl-carrier protein] <=> But-2-enoyl-[acyl-carrier protein] + H2O (R04428, EC 2.3.1.85). Catalysed by fatty acid synthase, animal type: 111268914, 111268918.
Step 4: But-2-enoyl-[acyl-carrier protein] <=> Butyryl-[acp]. Butyryl-[acp] + NADP+ <=> But-2-enoyl-[acyl-carrier protein] + NADPH + H+ (R04430, EC 2.3.1.85, 1.3.1.-). Catalysed by fatty acid synthase, animal type: 111268914, 111268918; mitochondrial enoyl-[acyl-carrier protein] reductase / trans-2-enoyl-CoA reductase: 111268616.
Step 5: Butyryl-[acp] + Malonyl-[acyl-carrier protein] => 3-Oxohexanoyl-[acp]. Butyryl-[acp] + Malonyl-[acyl-carrier protein] <=> 3-Oxohexanoyl-[acp] + CO2 + Acyl-carrier protein (R04952, EC 2.3.1.179, 2.3.1.85). Catalysed by fatty acid synthase, animal type: 111268914, 111268918; 3-oxoacyl-[acyl-carrier-protein] synthase II: 111260409, 111273359.
Step 6: 3-Oxohexanoyl-[acp] <=> (3R)-3-Hydroxyhexanoyl-[acyl-carrier protein]. (3R)-3-Hydroxyhexanoyl-[acyl-carrier protein] + NADP+ <=> 3-Oxohexanoyl-[acp] + NADPH + H+ (R04953, EC 2.3.1.85, 1.1.1.-). Catalysed by fatty acid synthase, animal type: 111268914, 111268918; carbonyl reductase 4 / 3-oxoacyl-[acyl-carrier protein] reductase beta subunit: 111268814.
Step 7: (3R)-3-Hydroxyhexanoyl-[acyl-carrier protein] <=> trans-Hex-2-enoyl-[acp]. (3R)-3-Hydroxyhexanoyl-[acyl-carrier protein] <=> trans-Hex-2-enoyl-[acp] + H2O (R04954, EC 2.3.1.85). Catalysed by fatty acid synthase, animal type: 111268914, 111268918.
Step 8: trans-Hex-2-enoyl-[acp] <=> Hexanoyl-[acp]. Hexanoyl-[acp] + NADP+ <=> trans-Hex-2-enoyl-[acp] + NADPH + H+ (R04956, EC 2.3.1.85, 1.3.1.-). Catalysed by fatty acid synthase, animal type: 111268914, 111268918; mitochondrial enoyl-[acyl-carrier protein] reductase / trans-2-enoyl-CoA reductase: 111268616.
Step 9: Hexanoyl-[acp] + Malonyl-[acyl-carrier protein] => 3-Oxooctanoyl-[acp]. Hexanoyl-[acp] + Malonyl-[acyl-carrier protein] <=> 3-Oxooctanoyl-[acp] + CO2 + Acyl-carrier protein (R04957, EC 2.3.1.179, 2.3.1.85). Catalysed by fatty acid synthase, animal type: 111268914, 111268918; 3-oxoacyl-[acyl-carrier-protein] synthase II: 111260409, 111273359.
Step 10: 3-Oxooctanoyl-[acp] <=> (3R)-3-Hydroxyoctanoyl-[acyl-carrier protein]. (3R)-3-Hydroxyoctanoyl-[acyl-carrier protein] + NADP+ <=> 3-Oxooctanoyl-[acp] + NADPH + H+ (R04536, EC 2.3.1.85, 1.1.1.-). Catalysed by fatty acid synthase, animal type: 111268914, 111268918; carbonyl reductase 4 / 3-oxoacyl-[acyl-carrier protein] reductase beta subunit: 111268814.
Step 11: (3R)-3-Hydroxyoctanoyl-[acyl-carrier protein] <=> trans-Oct-2-enoyl-[acp]. (3R)-3-Hydroxyoctanoyl-[acyl-carrier protein] <=> trans-Oct-2-enoyl-[acp] + H2O (R04537, EC 2.3.1.85). Catalysed by fatty acid synthase, animal type: 111268914, 111268918.
Step 12: trans-Oct-2-enoyl-[acp] <=> Octanoyl-[acp]. Octanoyl-[acp] + NADP+ <=> trans-Oct-2-enoyl-[acp] + NADPH + H+ (R04959, EC 2.3.1.85, 1.3.1.-). Catalysed by fatty acid synthase, animal type: 111268914, 111268918; mitochondrial enoyl-[acyl-carrier protein] reductase / trans-2-enoyl-CoA reductase: 111268616.
Step 13: Octanoyl-[acp] + Malonyl-[acyl-carrier protein] => 3-Oxodecanoyl-[acp]. Octanoyl-[acp] + Malonyl-[acyl-carrier protein] <=> 3-Oxodecanoyl-[acp] + CO2 + Acyl-carrier protein (R04960, EC 2.3.1.179, 2.3.1.85). Catalysed by fatty acid synthase, animal type: 111268914, 111268918; 3-oxoacyl-[acyl-carrier-protein] synthase II: 111260409, 111273359.
Step 14: 3-Oxodecanoyl-[acp] <=> (3R)-3-Hydroxydecanoyl-[acyl-carrier protein]. (3R)-3-Hydroxydecanoyl-[acyl-carrier protein] + NADP+ <=> 3-Oxodecanoyl-[acp] + NADPH (R04534, EC 2.3.1.85, 1.1.1.-). Catalysed by fatty acid synthase, animal type: 111268914, 111268918; carbonyl reductase 4 / 3-oxoacyl-[acyl-carrier protein] reductase beta subunit: 111268814.
Step 15: (3R)-3-Hydroxydecanoyl-[acyl-carrier protein] <=> trans-Dec-2-enoyl-[acp]. (3R)-3-Hydroxydecanoyl-[acyl-carrier protein] <=> trans-Dec-2-enoyl-[acp] + H2O (R04535, EC 2.3.1.85). Catalysed by fatty acid synthase, animal type: 111268914, 111268918.
Step 16: trans-Dec-2-enoyl-[acp] <=> Decanoyl-[acp]. Decanoyl-[acp] + NADP+ <=> trans-Dec-2-enoyl-[acp] + NADPH + H+ (R04962, EC 2.3.1.85, 1.3.1.-). Catalysed by fatty acid synthase, animal type: 111268914, 111268918; mitochondrial enoyl-[acyl-carrier protein] reductase / trans-2-enoyl-CoA reductase: 111268616.
Step 17: Decanoyl-[acp] + Malonyl-[acyl-carrier protein] => 3-Oxododecanoyl-[acp]. Decanoyl-[acp] + Malonyl-[acyl-carrier protein] <=> 3-Oxododecanoyl-[acp] + CO2 + Acyl-carrier protein (R04963, EC 2.3.1.179, 2.3.1.85). Catalysed by fatty acid synthase, animal type: 111268914, 111268918; 3-oxoacyl-[acyl-carrier-protein] synthase II: 111260409, 111273359.
Step 18: 3-Oxododecanoyl-[acp] <=> (3R)-3-Hydroxydodecanoyl-[acyl-carrier protein]. (3R)-3-Hydroxydodecanoyl-[acyl-carrier protein] + NADP+ <=> 3-Oxododecanoyl-[acp] + NADPH + H+ (R04964, EC 2.3.1.85, 1.1.1.-). Catalysed by fatty acid synthase, animal type: 111268914, 111268918; carbonyl reductase 4 / 3-oxoacyl-[acyl-carrier protein] reductase beta subunit: 111268814.
Step 19: (3R)-3-Hydroxydodecanoyl-[acyl-carrier protein] <=> trans-Dodec-2-enoyl-[acp]. (3R)-3-Hydroxydodecanoyl-[acyl-carrier protein] <=> trans-Dodec-2-enoyl-[acp] + H2O (R04965, EC 2.3.1.85). Catalysed by fatty acid synthase, animal type: 111268914, 111268918.
Step 20: trans-Dodec-2-enoyl-[acp] <=> Dodecanoyl-[acyl-carrier protein]. Dodecanoyl-[acyl-carrier protein] + NADP+ <=> trans-Dodec-2-enoyl-[acp] + NADPH + H+ (R04725, EC 2.3.1.85, 1.3.1.-). Catalysed by fatty acid synthase, animal type: 111268914, 111268918; mitochondrial enoyl-[acyl-carrier protein] reductase / trans-2-enoyl-CoA reductase: 111268616.
Step 21: Dodecanoyl-[acyl-carrier protein] + Malonyl-[acyl-carrier protein] => 3-Oxotetradecanoyl-[acp]. Dodecanoyl-[acyl-carrier protein] + Malonyl-[acyl-carrier protein] <=> 3-Oxotetradecanoyl-[acp] + CO2 + Acyl-carrier protein (R04726, EC 2.3.1.179, 2.3.1.85). Catalysed by fatty acid synthase, animal type: 111268914, 111268918; 3-oxoacyl-[acyl-carrier-protein] synthase II: 111260409, 111273359.
Step 22: 3-Oxotetradecanoyl-[acp] <=> (3R)-3-Hydroxytetradecanoyl-[acyl-carrier protein]. (3R)-3-Hydroxytetradecanoyl-[acyl-carrier protein] + NADP+ <=> 3-Oxotetradecanoyl-[acp] + NADPH + H+ (R04566, EC 2.3.1.85, 1.1.1.-). Catalysed by fatty acid synthase, animal type: 111268914, 111268918; carbonyl reductase 4 / 3-oxoacyl-[acyl-carrier protein] reductase beta subunit: 111268814.
Step 23: (3R)-3-Hydroxytetradecanoyl-[acyl-carrier protein] <=> trans-Tetradec-2-enoyl-[acp]. (3R)-3-Hydroxytetradecanoyl-[acyl-carrier protein] <=> trans-Tetradec-2-enoyl-[acp] + H2O (R04568, EC 2.3.1.85). Catalysed by fatty acid synthase, animal type: 111268914, 111268918.
Step 24: trans-Tetradec-2-enoyl-[acp] <=> Tetradecanoyl-[acp]. Tetradecanoyl-[acp] + NADP+ <=> trans-Tetradec-2-enoyl-[acp] + NADPH + H+ (R04967, EC 2.3.1.85, 1.3.1.-). Catalysed by fatty acid synthase, animal type: 111268914, 111268918; mitochondrial enoyl-[acyl-carrier protein] reductase / trans-2-enoyl-CoA reductase: 111268616.
Step 25: Tetradecanoyl-[acp] + Malonyl-[acyl-carrier protein] => 3-Oxohexadecanoyl-[acp]. Tetradecanoyl-[acp] + Malonyl-[acyl-carrier protein] <=> 3-Oxohexadecanoyl-[acp] + CO2 + Acyl-carrier protein (R04968, EC 2.3.1.179, 2.3.1.85). Catalysed by fatty acid synthase, animal type: 111268914, 111268918; 3-oxoacyl-[acyl-carrier-protein] synthase II: 111260409, 111273359.
Step 26: 3-Oxohexadecanoyl-[acp] <=> (3R)-3-Hydroxypalmitoyl-[acyl-carrier protein]. (3R)-3-Hydroxypalmitoyl-[acyl-carrier protein] + NADP+ <=> 3-Oxohexadecanoyl-[acp] + NADPH + H+ (R04543, EC 2.3.1.85, 1.1.1.-). Catalysed by fatty acid synthase, animal type: 111268914, 111268918; carbonyl reductase 4 / 3-oxoacyl-[acyl-carrier protein] reductase beta subunit: 111268814.
Step 27: (3R)-3-Hydroxypalmitoyl-[acyl-carrier protein] <=> trans-Hexadec-2-enoyl-[acp]. (3R)-3-Hydroxypalmitoyl-[acyl-carrier protein] <=> trans-Hexadec-2-enoyl-[acp] + H2O (R04544, EC 2.3.1.85). Catalysed by fatty acid synthase, animal type: 111268914, 111268918.
Step 28: trans-Hexadec-2-enoyl-[acp] <=> Hexadecanoyl-[acp]. Hexadecanoyl-[acp] + NADP+ <=> trans-Hexadec-2-enoyl-[acp] + NADPH + H+ (R04970, EC 2.3.1.85, 1.3.1.-). Catalysed by fatty acid synthase, animal type: 111268914, 111268918; mitochondrial enoyl-[acyl-carrier protein] reductase / trans-2-enoyl-CoA reductase: 111268616.

[Reaction sequence 2]
Step 1: Acetyl-CoA <=> Malonyl-CoA. ATP + Acetyl-CoA + HCO3- <=> ADP + Orthophosphate + Malonyl-CoA (R00742, EC 6.4.1.2). Catalysed by acetyl-CoA carboxylase / biotin carboxylase 1: ACC (111263061).
Step 2: Malonyl-CoA => Malonyl-[acyl-carrier protein]. Malonyl-CoA + Acyl-carrier protein <=> CoA + Malonyl-[acyl-carrier protein] (R01626, EC 2.3.1.39, 2.3.1.85). Catalysed by [acyl-carrier-protein] S-malonyltransferase: beg (111272004); fatty acid synthase, animal type: 111268914, 111268918.
Step 3: From the substrate of step 1: Acetyl-CoA => Acetyl-[acyl-carrier protein]. Acetyl-CoA + Acyl-carrier protein <=> CoA + Acetyl-[acyl-carrier protein] (R01624, EC 2.3.1.85). Catalysed by fatty acid synthase, animal type: 111268914, 111268918.
Step 4: Acetyl-[acyl-carrier protein] + Malonyl-[acyl-carrier protein] => Acetoacetyl-[acp]. Reaction R04355 (111268914, 111268918, 111260409, 111273359), as in step 1 of reaction sequence 1.

[Further reactions]
  Hexadecanoic acid => Palmitoyl-CoA. ATP + Hexadecanoic acid + CoA <=> AMP + Palmitoyl-CoA + Diphosphate (R01280, EC 6.2.1.3). Catalysed by long-chain-fatty-acid---CoA ligase: 111269905, 111261088, 111261421, 111264063, 111264250, 111273962, 111273963, 111264795, 111265219, 111267434, 111267656.
  Acyl-[acyl-carrier protein] + Malonyl-[acyl-carrier protein] => 3-Oxoacyl-[acyl-carrier protein]. Acyl-[acyl-carrier protein] + Malonyl-[acyl-carrier protein] <=> 3-Oxoacyl-[acyl-carrier protein] + CO2 + Acyl-carrier protein (R02768, EC 2.3.1.179). Catalysed by 3-oxoacyl-[acyl-carrier-protein] synthase II: 111260409, 111273359.
  3-Oxoacyl-[acyl-carrier protein] <=> (3R)-3-Hydroxyacyl-[acyl-carrier protein]. (3R)-3-Hydroxyacyl-[acyl-carrier protein] + NADP+ <=> 3-Oxoacyl-[acyl-carrier protein] + NADPH + H+ (R02767, EC 1.1.1.-). Catalysed by carbonyl reductase 4 / 3-oxoacyl-[acyl-carrier protein] reductase beta subunit: 111268814.
  trans-2,3-Dehydroacyl-[acyl-carrier protein] <=> Acyl-[acyl-carrier protein]. Acyl-[acyl-carrier protein] + NADP+ <=> trans-2,3-Dehydroacyl-[acyl-carrier protein] + NADPH + H+ (R01404, EC 1.3.1.-). Catalysed by fatty acid synthase, animal type: 111268914, 111268918; mitochondrial enoyl-[acyl-carrier protein] reductase / trans-2-enoyl-CoA reductase: 111268616.
  Hexadecanoyl-[acp] + Malonyl-[acyl-carrier protein] => 3-Oxostearoyl-[acp]. Hexadecanoyl-[acp] + Malonyl-[acyl-carrier protein] <=> 3-Oxostearoyl-[acp] + Acyl-carrier protein + CO2 (R07762, EC 2.3.1.179). Catalysed by 3-oxoacyl-[acyl-carrier-protein] synthase II: 111260409, 111273359.
  Tetradecanoyl-[acp] => Tetradecanoic acid. Tetradecanoyl-[acp] + H2O <=> Acyl-carrier protein + Tetradecanoic acid (R08159, EC 3.1.2.14). Catalysed by fatty acid synthase, animal type: 111268914, 111268918.
  Hexadecanoyl-[acp] => Hexadecanoic acid. Hexadecanoyl-[acp] + H2O <=> Acyl-carrier protein + Hexadecanoic acid (R01706, EC 2.3.1.85). Catalysed by fatty acid synthase, animal type: 111268914, 111268918.
  Malonyl-CoA + Acetyl-CoA => Long-chain fatty acid. Acetyl-CoA + n Malonyl-CoA + 2n NADPH + 2n H+ <=> Long-chain fatty acid + n CO2 + 2n NADP+ + (n+1) CoA + n H2O (R05188, EC 2.3.1.85). Catalysed by fatty acid synthase, animal type: 111268914, 111268918.
  Long-chain fatty acid => Long-chain acyl-CoA. ATP + Long-chain fatty acid + CoA <=> AMP + Diphosphate + Long-chain acyl-CoA (R00390, EC 6.2.1.3). Catalysed by long-chain-fatty-acid---CoA ligase: 111269905, 111261088, 111261421, 111264063, 111264250, 111273962, 111273963, 111264795, 111265219, 111267434, 111267656.
  Malonate => Malonyl-CoA. ATP + Malonate + CoA <=> AMP + Diphosphate + Malonyl-CoA (R12300, EC 6.2.1.76, 6.2.1.-). Catalysed by malonyl-CoA/methylmalonyl-CoA synthetase: 111264832, 111267693.

[Other genes on the map]
  ND-ACP (111261097): acyl carrier protein, mitochondrial-like [K03955]
  111271709: estradiol 17-beta-dehydrogenase 8-like isoform X1 [K13370; EC 1.1.1.62, 1.1.1.239]

The pathway described above: Fatty acid biosynthesis - Varroa jacobsoni
KEGG pathway vja00061
Class: Metabolism > Lipid metabolism

[Modules complete in this genome]
  beta-Oxidation, acyl-CoA synthesis (M00086)
  Fatty acid biosynthesis, initiation (M00082)
  Fatty acid biosynthesis, elongation (M00083)
